Caprolactam degradation - Agromyces mangrovi Wang et al. 2018
KEGG pathway amav00930
Organism: Agromyces mangrovi Wang et al. 2018 (Prokaryotes > Bacteria > Actinomycetota > Agromyces)
Derived from the reference map by orthology, which does not show that the pathway is active here.
Class: Metabolism > Xenobiotics biodegradation and metabolism

Reactions:
- epsilon-Caprolactone => 6-Hydroxyhexanoic acid. epsilon-Caprolactone + H2O <=> 6-Hydroxyhexanoic acid (R03751, EC 3.1.1.17). Catalysed by gluconolactonase: GCM10025877_18580.
- Adipate semialdehyde => Adipate. Adipate semialdehyde + NADP+ + H2O <=> Adipate + NADPH + H+ (R05099, EC 1.2.1.4). Catalysed by NADP-dependent aldehyde dehydrogenase: GCM10025877_10010, GCM10025877_25320.
- 5-Carboxy-2-pentenoyl-CoA => (3S)-3-Hydroxyadipyl-CoA. 5-Carboxy-2-pentenoyl-CoA + H2O <=> (3S)-3-Hydroxyadipyl-CoA (R06942, EC 4.2.1.17). Catalysed by 3-hydroxyacyl-CoA dehydrogenase / enoyl-CoA hydratase / 3-hydroxybutyryl-CoA epimerase: fadB (GCM10025877_29040).
- (3S)-3-Hydroxyadipyl-CoA => 3-Oxoadipyl-CoA. (3S)-3-Hydroxyadipyl-CoA + NAD+ <=> 3-Oxoadipyl-CoA + NADH + H+ (R06941, EC 1.1.1.35). Catalysed by 3-hydroxyacyl-CoA dehydrogenase / enoyl-CoA hydratase / 3-hydroxybutyryl-CoA epimerase: fadB.
